UMP biosynthesis via de novo pathway in Streptomonospora nanhaiensis

Class: Pyrimidine metabolism. Proteins placed by automatic annotation (unreviewed entries).

Sub-pathway: (S)-dihydroorotate from bicarbonate
Step 1 of 3: carbamoyl-phosphate synthase (glutamine-hydrolyzing) (EC 6.3.5.5); glutaminase (EC 3.5.1.2). Genes: carA (HNR12_001180, A0A853BHY6)
  hydrogencarbonate + L-glutamine + 2 ATP + H2O = carbamoyl phosphate + L-glutamate + 2 ADP + phosphate + 2 H(+) [RHEA:18633]
  L-glutamine + H2O = L-glutamate + NH4(+) [RHEA:15889]
Step 1 of 3: carbamoyl-phosphate synthase (glutamine-hydrolyzing) (EC 6.3.5.5); carbamoyl-phosphate synthase (ammonia) (EC 6.3.4.16). Genes: carB (HNR12_001179, A0A853BK33)
  hydrogencarbonate + L-glutamine + 2 ATP + H2O = carbamoyl phosphate + L-glutamate + 2 ADP + phosphate + 2 H(+) [RHEA:18633]
  hydrogencarbonate + NH4(+) + 2 ATP = carbamoyl phosphate + 2 ADP + phosphate + 2 H(+) [RHEA:18029]
Step 2 of 3: aspartate carbamoyltransferase (EC 2.1.3.2). Genes: pyrB (HNR12_001182, A0A853BJK1)
  carbamoyl phosphate + L-aspartate = N-carbamoyl-L-aspartate + phosphate + H(+) [RHEA:20013]
Step 3 of 3: dihydroorotase (EC 3.5.2.3). Genes: pyrC (HNR12_001181, A0A853BJM9)
  (S)-dihydroorotate + H2O = N-carbamoyl-L-aspartate + H(+) [RHEA:24296]

Sub-pathway: orotate from (S)-dihydroorotate (quinone route)
Step 1 of 1: dihydroorotate dehydrogenase (quinone) (EC 1.3.5.2). Genes: pyrD (HNR12_005047, A0A853BUX1)
  (S)-dihydroorotate + a quinone = orotate + a quinol [RHEA:30187]

Sub-pathway: UMP from orotate
Step 1 of 2: orotate phosphoribosyltransferase (EC 2.4.2.10). Genes: pyrE (HNR12_003528, A0A853BRX5)
  orotidine 5'-phosphate + diphosphate = orotate + 5-phospho-alpha-D-ribose 1-diphosphate [RHEA:10380]
Step 2 of 2: orotidine-5'-phosphate decarboxylase (EC 4.1.1.23). Genes: pyrF (HNR12_001176, A0A853BHN7)
  orotidine 5'-phosphate + H(+) = UMP + CO2 [RHEA:11596]

Not placed at a step:
Member. Genes: pyrD (HNR12_001177, A0A853BIR5)
  (S)-dihydroorotate + A = orotate + AH2 [RHEA:18073]
